Cell division > DNA replication > elongation
Lotus japonicus, MapMan bin assignment (MapMan store resource 543)

Identifier: 13.1.3
Parent bin: Cell division > DNA replication
Child terms with annotated genes: Cell division > DNA replication > elongation > DNA polymerase alpha complex (6); Cell division > DNA replication > elongation > DNA polymerase delta complex (4); Cell division > DNA replication > elongation > DNA polymerase epsilon complex (3); Cell division > DNA replication > elongation > DNA-tracking platform (5); Cell division > DNA replication > elongation > single-stranded-DNA binding RPA complex (9)

Cell division > DNA replication > elongation > DNA polymerase alpha complex (6):
- lotjagi6g1v0024800
- lotjagi1g1v0575300
- lotjagi6g1v0101100
- lotjagi2g1v0402600
- lotjagi4g1v0367600
- lotjagi3g1v0127800

Cell division > DNA replication > elongation > DNA polymerase delta complex (4):
lotjagi1g1v0321600, lotjagi1g1v0726300, lotjagi3g1v0274400, lotjagi4g1v0028000

Cell division > DNA replication > elongation > DNA polymerase epsilon complex (3):
- lotjagi3g1v0476800
- lotjagi3g1v0479600
- lotjagi2g1v0185400

Cell division > DNA replication > elongation > DNA-tracking platform (5):
- lotjagi1g1v0261200
- lotjagi1g1v0264700
- lotjagi2g1v0111100
- lotjagi4g1v0221000
- lotjagi6g1v0134900

Cell division > DNA replication > elongation > single-stranded-DNA binding RPA complex (9):
lotjagi1g1v0393200, lotjagi1g1v0675300, lotjagi2g1v0343000, lotjagi4g1v0255200, lotjagi4g1v0301800, lotjagi4g1v0327100, lotjagi5g1v0065200, lotjagi5g1v0344400, lotjagi6g1v0226500
